A KEGG organism pathway
Organism: Mycobacterium tuberculosis H37Rv (Prokaryotes > Bacteria > Actinomycetota > Mycobacterium)
The steps and any description are KEGG's general ones. This genome's genes are matched to them by orthology.

[Reaction sequence 1 (genes listed for only part of it)]
Step 1: L-Aspartate => 4-Phospho-L-aspartate. ATP + L-Aspartate <=> ADP + 4-Phospho-L-aspartate (R00480, EC 2.7.2.4). Catalysed by aspartate kinase: ask (Rv3709c).
Step 2: 4-Phospho-L-aspartate => L-Aspartate 4-semialdehyde. L-Aspartate 4-semialdehyde + Orthophosphate + NADP+ <=> 4-Phospho-L-aspartate + NADPH + H+ (R02291, EC 1.2.1.11). Catalysed by aspartate-semialdehyde dehydrogenase: asd (Rv3708c).
Step 3: L-Aspartate 4-semialdehyde <=> L-Homoserine. L-Homoserine + NAD+ <=> L-Aspartate 4-semialdehyde + NADH + H+ (R01773, EC 1.1.1.3). Catalysed by homoserine dehydrogenase: thrA (Rv1294). Alternatively: L-Homoserine + NADP+ <=> L-Aspartate 4-semialdehyde + NADPH + H+ (R01775, EC 1.1.1.3). Catalysed by homoserine dehydrogenase: thrA.
Step 4: L-Homoserine <=> O-Succinyl-L-homoserine. Succinyl-CoA + L-Homoserine <=> CoA + O-Succinyl-L-homoserine (R01777, EC 2.3.1.46). Catalysed by homoserine O-acetyltransferase/O-succinyltransferase: metA (Rv3341).
Step 5: O-Succinyl-L-homoserine => L-Cystathionine. O-Succinyl-L-homoserine + L-Cysteine <=> L-Cystathionine + Succinate (R03260, EC 2.5.1.48). Catalysed by cystathionine gamma-synthase: metB (Rv1079).
Step 6: From the product of step 3: L-Homoserine => O-Phospho-L-homoserine. ATP + L-Homoserine <=> ADP + O-Phospho-L-homoserine (R01771, EC 2.7.1.39). Catalysed by homoserine kinase: thrB (Rv1296).
Step 7: O-Phospho-L-homoserine => L-Cystathionine. Reaction R13363. No gene is listed for this step.
Step 8: L-Cystathionine => L-Homocysteine. L-Cystathionine + H2O <=> L-Homocysteine + Ammonia + Pyruvate (R01286, EC 4.4.1.13). Catalysed by cysteine-S-conjugate beta-lyase: Rv2294, Rv0075.
Step 9: L-Homocysteine => L-Methionine. 5-Methyltetrahydrofolate + L-Homocysteine <=> Tetrahydrofolate + L-Methionine (R00946, EC 2.1.1.13). Catalysed by 5-methyltetrahydrofolate--homocysteine methyltransferase: metH (Rv2124c). Alternatively: 5-Methyltetrahydropteroyltri-L-glutamate + L-Homocysteine <=> Tetrahydropteroyltri-L-glutamate + L-Methionine (R04405, EC 2.1.1.14). Catalysed by 5-methyltetrahydropteroyltriglutamate--homocysteine methyltransferase: metE (Rv1133c).

[Reaction sequence 2]
Step 1: L-Serine <=> O-Acetyl-L-serine. L-Serine + Acetyl-CoA <=> O-Acetyl-L-serine + CoA (R00586, EC 2.3.1.30). Catalysed by serine O-acetyltransferase: cysE (Rv2335).
Step 2: O-Acetyl-L-serine + Hydrogen sulfide => L-Cysteine. O-Acetyl-L-serine + Hydrogen sulfide <=> L-Cysteine + Acetate (R00897, EC 2.5.1.47). Catalysed by cysteine synthase: cysK1 (Rv2334), Rv3684.

[Reaction sequence 3 (genes listed for only part of it)]
Step 1: L-Methionine => S-Adenosyl-L-methionine. Orthophosphate + Diphosphate + S-Adenosyl-L-methionine <=> ATP + L-Methionine + H2O (R00177, EC 2.5.1.6). Catalysed by S-adenosylmethionine synthetase: metK (Rv1392).
Step 2: S-Adenosyl-L-methionine => S-Adenosyl-L-homocysteine. Reaction R04858. No gene is listed for this step.
Step 3: S-Adenosyl-L-homocysteine => L-Homocysteine. S-Adenosyl-L-homocysteine + H2O <=> Adenosine + L-Homocysteine (R00192, EC 3.13.2.1). Catalysed by adenosylhomocysteinase: sahH (Rv3248c).
Step 4: L-Serine + L-Homocysteine => L-Cystathionine. L-Serine + L-Homocysteine <=> L-Cystathionine + H2O (R01290, EC 4.2.1.22). Catalysed by cystathionine beta-synthase: cbs (Rv1077).

[Further reactions]
  S-Adenosylmethioninamine => 5'-Methylthioadenosine. S-Adenosylmethioninamine + Putrescine <=> 5'-Methylthioadenosine + Spermidine (R01920, EC 2.5.1.16). Catalysed by spermidine synthase: speE (Rv2601).
  5'-Methylthioadenosine => 5-Methylthio-D-ribose. 5'-Methylthioadenosine + H2O <=> Adenine + 5-Methylthio-D-ribose (R01401, EC 3.2.2.9). Catalysed by adenosylhomocysteine nucleosidase: mtn (Rv0091).
  5'-Methylthioadenosine => S-Methyl-5-thio-D-ribose 1-phosphate. 5'-Methylthioadenosine + Orthophosphate <=> Adenine + S-Methyl-5-thio-D-ribose 1-phosphate (R01402, EC 2.4.2.28). Catalysed by 5'-methylthioadenosine phosphorylase: Rv0535; purine-nucleoside/S-methyl-5'-thioadenosine phosphorylase / adenosine deaminase: yfiH (Rv2149c).
  S-Adenosyl-L-homocysteine => S-Ribosyl-L-homocysteine. S-Adenosyl-L-homocysteine + H2O <=> S-Ribosyl-L-homocysteine + Adenine (R00194, EC 3.2.2.9). Catalysed by adenosylhomocysteine nucleosidase: mtn.
  Methanethiol => L-Methionine. O-Acetyl-L-homoserine + Methanethiol <=> L-Methionine + Acetate (R00651, EC 2.5.1.49). Catalysed by O-acetylhomoserine (thiol)-lyase: metC (Rv3340).
  L-Homocysteine => L-Methionine. S-Methyl-L-methionine + L-Homocysteine <=> 2 L-Methionine (R11063, EC 2.1.1.10). Catalysed by homocysteine S-methyltransferase: mmuM (Rv2458).
  L-Homoserine => O-Acetyl-L-homoserine. Acetyl-CoA + L-Homoserine <=> CoA + O-Acetyl-L-homoserine (R01776, EC 2.3.1.31). Catalysed by homoserine O-acetyltransferase/O-succinyltransferase: metA.
  O-Acetyl-L-homoserine => L-Homocysteine. O-Acetyl-L-homoserine + Hydrogen sulfide <=> L-Homocysteine + Acetate (R01287, EC 2.5.1.49). Catalysed by O-acetylhomoserine (thiol)-lyase: metC.
  O-Acetyl-L-homoserine => L-Homocysteine. O-Acetyl-L-homoserine + Thiosulfate + Thioredoxin + H+ <=> L-Homocysteine + Sulfite + Thioredoxin disulfide + Acetate (R02026). Catalysed by cystathionine gamma-synthase: metB; O-acetylhomoserine (thiol)-lyase: metC.
  O-Acetyl-L-homoserine => L-Cystathionine. O-Acetyl-L-homoserine + L-Cysteine <=> L-Cystathionine + Acetate (R03217, EC 2.5.1.48). Catalysed by cystathionine gamma-synthase: metB.
  O-Succinyl-L-homoserine => 2-Oxobutanoate. O-Succinyl-L-homoserine + H2O <=> 2-Oxobutanoate + Succinate + Ammonia (R00999, EC 2.5.1.48). Catalysed by cystathionine gamma-synthase: metB.
  2-Oxobutanoate <=> (S)-2-Aminobutanoate. (S)-2-Aminobutanoate + 2-Oxoglutarate <=> 2-Oxobutanoate + L-Glutamate (R10991, EC 2.6.1.42). Catalysed by branched-chain amino acid aminotransferase: ilvE (Rv2210c).
  (S)-2-Aminobutanoate => gamma-L-Glutamyl-L-2-aminobutyrate. ATP + L-Glutamate + (S)-2-Aminobutanoate <=> ADP + Orthophosphate + gamma-L-Glutamyl-L-2-aminobutyrate (R10993, EC 6.3.2.2). Catalysed by glutamate---cysteine ligase: gshA (Rv3704c).
  O-Succinyl-L-homoserine => L-Homocysteine. O-Succinyl-L-homoserine + Hydrogen sulfide <=> L-Homocysteine + Succinate (R01288, EC 2.5.1.48, 2.5.1.-). Catalysed by cystathionine gamma-synthase: metB; O-succinylhomoserine sulfhydrylase: metZ (Rv0391).
  L-Cysteine <=> Pyruvate. L-Cysteine + H2O <=> Hydrogen sulfide + Pyruvate + Ammonia (R00782, EC 4.4.1.13). Catalysed by cysteine-S-conjugate beta-lyase: Rv2294, Rv0075.
  Mercaptopyruvate => Pyruvate. Mercaptopyruvate + Thioredoxin <=> Hydrogen sulfide + Pyruvate + Thioredoxin disulfide (R03105, EC 2.8.1.2). Catalysed by thiosulfate/3-mercaptopyruvate sulfurtransferase: cysA2 (Rv0815c), sseB (Rv2291), cysA3 (Rv3117), sseA (Rv3283).
  L-Cystine => Thiocysteine. L-Cystine + H2O <=> Pyruvate + Ammonia + Thiocysteine (R02408, EC 4.4.1.13). Catalysed by cysteine-S-conjugate beta-lyase: Rv2294, Rv0075.
  L-Serine => Dehydroalanine. L-Serine <=> Dehydroalanine + H2O (R00590, EC 4.3.1.17). Catalysed by L-serine dehydratase: sdaA (Rv0069c).
  O-Phospho-L-serine <=> 3-Phosphonooxypyruvate. O-Phospho-L-serine + 2-Oxoglutarate <=> 3-Phosphonooxypyruvate + L-Glutamate (R04173, EC 2.6.1.52). Catalysed by phosphoserine aminotransferase: serC (Rv0884c).
  3-Phosphonooxypyruvate <=> 3-Phospho-D-glycerate. 3-Phospho-D-glycerate + NAD+ <=> 3-Phosphonooxypyruvate + NADH + H+ (R01513, EC 1.1.1.95). Catalysed by D-3-phosphoglycerate dehydrogenase / 2-oxoglutarate reductase: serA2 (Rv0728c), serA1 (Rv2996c).
  O-Phospho-L-serine => L-Cysteine. O-Phospho-L-serine + Hydrogen sulfide <=> L-Cysteine + Orthophosphate (R07274, EC 2.5.1.47). Catalysed by cysteine synthase: cysK1, Rv3684.
  O-Phospho-L-serine => S-Sulfo-L-cysteine. O-Phospho-L-serine + Thiosulfate <=> S-Sulfo-L-cysteine + Orthophosphate (R12092, EC 2.8.5.1). Catalysed by S-sulfo-L-cysteine synthase (3-phospho-L-serine-dependent): cysK2 (Rv0848).
  (2R)-3-Sulfolactate <=> 3-Sulfopyruvate. (2R)-3-Sulfolactate + NAD+ <=> 3-Sulfopyruvate + NADH + H+ (R07136, EC 1.1.1.37). Catalysed by malate dehydrogenase: mdh (Rv1240).

[Compounds on the reference map, across all species]
S-Adenosyl-L-methionine; S-Adenosyl-L-homocysteine; Pyruvate; L-Alanine; L-Aspartate; Glutathione; Sulfate; L-Serine; L-Methionine; Sulfite; L-Cysteine; 2-Oxobutanoate; L-Homocysteine; 5'-Methylthioadenosine; 3-Phospho-D-glycerate; L-Homoserine; Hydrogen sulfide; Methanethiol; L-Aspartate 4-semialdehyde; L-Cystine; L-Cysteate; 3-Sulfino-L-alanine; D-Cysteine; Mercaptopyruvate; O-Acetyl-L-serine; O-Phospho-L-serine; O-Acetyl-L-homoserine; O-Phospho-L-homoserine; O-Succinyl-L-homoserine; S-Adenosylmethioninamine; 4-Methylthio-2-oxobutanoic acid; 1-Aminocyclopropane-1-carboxylate; L-Homocystine; Thiocysteine; Dehydroalanine; L-Cystathionine; (S)-2-Aminobutanoate; L-Methionine S-oxide; 4-Phospho-L-aspartate; 5-Methylthio-D-ribose; N-Formylmethionine; 3-Phosphonooxypyruvate; S-Inosyl-L-homocysteine; S-Ribosyl-L-homocysteine; S-Methyl-5-thio-D-ribose 1-phosphate; S-Methyl-5-thio-D-ribulose 1-phosphate; Nicotianamine; Aminoacyl-L-methionine; S-Glutathionyl-L-cysteine; 3-Sulfinylpyruvate; 3-Sulfopyruvate; 3-Mercaptolactate; S-Sulfo-L-cysteine; Ethylene; 3-(Methylthio)propanoate; Sulfur dioxide; 1-Deoxy-D-xylulose 5-phosphate; HSO3-; (S)-3-Sulfolactate; (2R)-3-Sulfolactate; 1,2-Dihydroxy-5-(methylthio)pent-1-en-3-one; 2,3-Diketo-5-methylthiopentyl-1-phosphate; 2-Hydroxy-3-keto-5-methylthiopentenyl-1-phosphate; N-Acyl-L-homoserine lactone; 5'-S-Methyl-5'-thioinosine; gamma-L-Glutamyl-L-2-aminobutyrate; Ophthalmate; S-Methyl-1-thio-D-xylulose 5-phosphate

This pathway is Cysteine and methionine metabolism - Mycobacterium tuberculosis H37Rv.
KEGG pathway mtu00270
Class: Metabolism > Amino acid metabolism

Cysteine and methionine are sulfur-containing amino acids. Cysteine is synthesized from serine through different pathways in different organism groups. In bacteria and plants, cysteine is converted from serine (via acetylserine) by transfer of hydrogen sulfide. In animals, methionine-derived homocysteine is used as sulfur source and its condensation product with serine (cystathionine) is converted to cysteine. Cysteine is metabolized to pyruvate in multiple routes. Methionine is an essential amino acid, which animals cannot synthesize. In bacteria and plants, methionine is synthesized from aspartate. S-Adenosylmethionine (SAM), synthesized from methionine and ATP, is a methyl group donor in many important transfer reactions including DNA methylation for regulation of gene expression. SAM may also be used to regenerate methionine in the methionine salvage pathway.

[Modules complete in this genome]
  Cysteine biosynthesis, serine => cysteine (M00021)
  Methionine biosynthesis, aspartate => homoserine => methionine (M00017)

[Related pathways]
  Glycolysis / Gluconeogenesis; Alanine, aspartate and glutamate metabolism; Glycine, serine and threonine metabolism; Valine, leucine and isoleucine biosynthesis; Taurine and hypotaurine metabolism; Glutathione metabolism; Pyruvate metabolism; Propanoate metabolism; Pantothenate and CoA biosynthesis; Terpenoid backbone biosynthesis; Sulfur metabolism

[References]
  Sekowska A et al. Bacterial variations on the methionine salvage pathway. BMC Microbiol 4:9 (2004) doi:10.1186/1471-2180-4-9
  Ashida H et al. A functional link between RuBisCO-like protein of Bacillus and photosynthetic RuBisCO. Science 302:286-90 (2003) doi:10.1126/science.1086997
  Sekowska A and Danchin A. The methionine salvage pathway in Bacillus subtilis. BMC Microbiol 2:8 (2002) doi:10.1186/1471-2180-2-8
  Berger BJ et al. Methionine regeneration and aminotransferases in Bacillus subtilis, Bacillus cereus, and Bacillus anthracis. J Bacteriol 185:2418-31 (2003) doi:10.1128/JB.185.8.2418-2431.2003
  Goyer A et al. Functional characterization of a methionine gamma-lyase in Arabidopsis and its implication in an alternative to the reverse trans-sulfuration pathway. Plant Cell Physiol 48:232-42 (2007) doi:10.1093/pcp/pcl055
  Rebeille F et al. Methionine catabolism in Arabidopsis cells is initiated by a gamma-cleavage process and leads to S-methylcysteine and isoleucine syntheses. Proc Natl Acad Sci U S A 103:15687-92 (2006) doi:10.1073/pnas.0606195103
  Pirkov I et al. A complete inventory of all enzymes in the eukaryotic methionine salvage pathway. FEBS J 275:4111-20 (2008) doi:10.1111/j.1742-4658.2008.06552.x
  Ashida H et al. Enzymatic characterization of 5-methylthioribulose-1-phosphate dehydratase of the methionine salvage pathway in Bacillus subtilis. Biosci Biotechnol Biochem 72:959-67 (2008) doi:10.1271/bbb.70651
  Kitabatake M et al. Cysteine biosynthesis pathway in the archaeon Methanosarcina barkeri encoded by acquired bacterial genes? J Bacteriol 182:143-5 (2000) doi:10.1128/JB.182.1.143-145.2000
  Mino K and Ishikawa K. Characterization of a novel thermostable O-acetylserine sulfhydrylase from Aeropyrum pernix K1. J Bacteriol 185:2277-84 (2003) doi:10.1128/JB.185.7.2277-2284.2003
  Tanabe S. Development of assay methods for endogenous inorganic sulfur compounds and sulfurtransferases and evaluation of the physiological functions of bound sulfur. Yakugaku Zasshi 128:881-900 (2008) doi:10.1248/yakushi.128.881
  Nishizuka Y et al. [Cellular Functions and Metabolic Maps] (In Japanese) Tokyo Kagaku Dojin (1997)
  Gutierrez JA et al. Transition state analogs of 5'-methylthioadenosine nucleosidase disrupt quorum sensing. Nat Chem Biol 5:251-7 (2009) doi:10.1038/nchembio.153
